# Protein translocation > chloroplast > inner envelope TIC translocation system > co-chaperone (Tic40)

Organism: Zea mays
Source: MapMan bin assignment (MapMan store resource 537)

Genes assigned to this bin (3):
- LOC100283576 (translocon Tic40)
- LOC100285102 (translocon Tic40)
- Zm00001d003613

Identifier: 23.1.3.3
Parent bin: Protein translocation > chloroplast > inner envelope TIC translocation system
